L-valine biosynthesis in Micrococcus endophyticus

Class: Amino-acid biosynthesis. Proteins placed by automatic annotation (unreviewed entries).

Sub-pathway: L-valine from pyruvate
Step 1 of 4: acetolactate synthase (EC 2.2.1.6). Genes: HDA33_001007 (A0A4Y8ZIN7), HDA33_001008 (A0A7W9N0N6)
  2 pyruvate + H(+) = (2S)-2-acetolactate + CO2 [RHEA:25249]
Step 2 of 4: ketol-acid reductoisomerase (NADP(+)) (EC 1.1.1.86); ketol-acid reductoisomerase [NAD(P)(+)] (EC 1.1.1.383). Genes: ilvC (HDA33_001006, A0A7W9JJM6)
  (2R)-2,3-dihydroxy-3-methylbutanoate + NADP(+) = (2S)-2-acetolactate + NADPH + H(+) [RHEA:22068]
  (2R,3R)-2,3-dihydroxy-3-methylpentanoate + NADP(+) = (S)-2-ethyl-2-hydroxy-3-oxobutanoate + NADPH + H(+) [RHEA:13493]
Step 3 of 4: dihydroxy-acid dehydratase (EC 4.2.1.9). Genes: ilvD (HDA33_001009, A0A7W9MZZ1)
  (2R,3R)-2,3-dihydroxy-3-methylpentanoate = (S)-3-methyl-2-oxopentanoate + H2O [RHEA:27694]
  (2R)-2,3-dihydroxy-3-methylbutanoate = 3-methyl-2-oxobutanoate + H2O [RHEA:24809]
Step 4 of 4: branched-chain-amino-acid transaminase (EC 2.6.1.42). Genes: HDA33_001001 (A0A7W9JID3)
  L-valine + 2-oxoglutarate = 3-methyl-2-oxobutanoate + L-glutamate [RHEA:24813]
  L-isoleucine + 2-oxoglutarate = (S)-3-methyl-2-oxopentanoate + L-glutamate [RHEA:24801]
  L-leucine + 2-oxoglutarate = 4-methyl-2-oxopentanoate + L-glutamate [RHEA:18321]
